Nitrogen metabolism in Soboliphyme baturini

Class: Energy metabolism. Proteins placed by automatic annotation (unreviewed entries).

Other members. Genes: SBAD_LOCUS9035 (A0A3P8B0X1)
